(R)-pantothenate biosynthesis in Falsiruegeria litorea R37

Class: Cofactor biosynthesis. Proteins placed by automatic annotation (unreviewed entries).

Sub-pathway: (R)-pantoate from 3-methyl-2-oxobutanoate
Step 1 of 2: 3-methyl-2-oxobutanoate hydroxymethyltransferase (EC 2.1.2.11). Genes: panB_1 (TRL7639_00114, A0A1Y5R9H6)
  (6R)-5,10-methylene-5,6,7,8-tetrahydrofolate + 3-methyl-2-oxobutanoate + H2O = 2-dehydropantoate + (6S)-5,6,7,8-tetrahydrofolate [RHEA:11824]
Step 2 of 2: 2-dehydropantoate 2-reductase (EC 1.1.1.169). Genes: TRL7639_01173 (A0A1Y5RZF4)
  (R)-pantoate + NADP(+) = 2-dehydropantoate + NADPH + H(+) [RHEA:16233]

Sub-pathway: (R)-pantothenate from (R)-pantoate and beta-alanine
Step 1 of 1: pantoate--beta-alanine ligase (AMP-forming) (EC 6.3.2.1). Genes: panC (TRL7639_00113, A0A1Y5R9J4)
  (R)-pantoate + beta-alanine + ATP = (R)-pantothenate + AMP + diphosphate + H(+) [RHEA:10912]
